Porphyrin metabolism - Metallosphaera hakonensis JCM 8857 = DSM 7519
KEGG pathway mhk00860
Organism: Metallosphaera hakonensis JCM 8857 = DSM 7519 (Prokaryotes > Archaea > Thermoproteota > Metallosphaera)
Genes are placed on KEGG's reference pathway by orthology. The organism may not use every step.
Class: Metabolism > Metabolism of cofactors and vitamins

Cobalamin biosynthesis, anaerobic, uroporphyrinogen III => sirohydrochlorin => cobyrinate a,c-diamide (module M00924, partly present):
(1) Uroporphyrinogen III => Precorrin 2. 2 S-Adenosyl-L-methionine + Uroporphyrinogen III <=> 2 S-Adenosyl-L-homocysteine + Precorrin 2 (R03194, EC 2.1.1.107). Catalysed by uroporphyrin-III C-methyltransferase: cobA (DFR87_02750).
(2) Precorrin 2 => Sirohydrochlorin. Precorrin 2 + NAD+ <=> Sirohydrochlorin + NADH + H+ (R03947, EC 1.3.1.76). Catalysed by precorrin-2 dehydrogenase: DFR87_05755.
(3) Sirohydrochlorin => Cobalt-sirohydrochlorin. Sirohydrochlorin + Cobalt ion <=> Cobalt-sirohydrochlorin + 2 H+ (R05807, EC 4.99.1.3). Catalysed by sirohydrochlorin cobaltochelatase: DFR87_07310.
(4) Cobalt-sirohydrochlorin => Cobalt-factor III. Cobalt-sirohydrochlorin + S-Adenosyl-L-methionine <=> Cobalt-factor III + S-Adenosyl-L-homocysteine (R05808, EC 2.1.1.151). Catalysed by precorrin-2/cobalt-factor-2 C20-methyltransferase: DFR87_03210.
(5) Cobalt-factor III => Cobalt-precorrin 4. S-Adenosyl-L-methionine + Cobalt-factor III + Reduced acceptor <=> S-Adenosyl-L-homocysteine + Cobalt-precorrin 4 + Acceptor (R11580, EC 2.1.1.272). Catalysed by precorrin-3B C17-methyltransferase / cobalt-factor III methyltransferase: DFR87_08025.
(6) Cobalt-precorrin 4 => Cobalt-precorrin 5A. Cobalt-precorrin 4 + S-Adenosyl-L-methionine <=> Cobalt-precorrin 5A + S-Adenosyl-L-homocysteine (R05810, EC 2.1.1.271). Catalysed by precorrin-4/cobalt-precorrin-4 C11-methyltransferase: DFR87_03215.
(7) Cobalt-precorrin 5A => Cobalt-precorrin 5B. Cobalt-precorrin 5A + H2O <=> Cobalt-precorrin 5B + Acetaldehyde (R07772, EC 3.7.1.12). Catalysed by cobalt-precorrin 5A hydrolase: DFR87_08030.
(8) Cobalt-precorrin 5B => Cobalt-precorrin 6. Cobalt-precorrin 5B + S-Adenosyl-L-methionine <=> Cobalt-precorrin 6 + S-Adenosyl-L-homocysteine (R07773, EC 2.1.1.195). Catalysed by cobalt-precorrin-5B (C1)-methyltransferase: cbiD (DFR87_07980).
(9) Cobalt-precorrin 6 => Cobalt-dihydro-precorrin 6. Reaction R05812. No gene is listed for this step.
(10) Cobalt-dihydro-precorrin 6 => Cobalt-precorrin 7. Cobalt-dihydro-precorrin 6 + S-Adenosyl-L-methionine <=> Cobalt-precorrin 7 + S-Adenosyl-L-homocysteine + CO2 (R07774, EC 2.1.1.196). Catalysed by cobalt-precorrin-6B (C15)-methyltransferase: DFR87_07945.
(11) Cobalt-precorrin 7 => Cobalt-precorrin 8. Cobalt-precorrin 7 + S-Adenosyl-L-methionine <=> Cobalt-precorrin 8 + S-Adenosyl-L-homocysteine (R07775, EC 2.1.1.289). Catalysed by cobalt-precorrin-7 (C5)-methyltransferase: DFR87_07975.
(12) Cobalt-precorrin 8 <=> Cobyrinate (R05814, EC 5.4.99.60). Catalysed by precorrin-8X/cobalt-precorrin-8 methylmutase: DFR87_07990.
(13) Cobyrinate => Cob(II)yrinate a,c diamide. Cobyrinate + 2 L-Glutamine + 2 ATP + 2 H2O <=> Cob(II)yrinate a,c diamide + 2 L-Glutamate + 2 ADP + 2 Orthophosphate (R05815, EC 6.3.5.11). Catalysed by cobyrinic acid a,c-diamide synthase: DFR87_07195.

Siroheme biosynthesis, glutamyl-tRNA => siroheme (module M00846, partly present):
(1) L-Glutamyl-tRNA(Glu) => (S)-4-Amino-5-oxopentanoate. L-Glutamyl-tRNA(Glu) + NADPH + H+ <=> (S)-4-Amino-5-oxopentanoate + tRNA(Glu) + NADP+ (R04109, EC 1.2.1.70). Catalysed by glutamyl-tRNA reductase: DFR87_05750.
(2) (S)-4-Amino-5-oxopentanoate => 5-Aminolevulinate. 5-Aminolevulinate <=> (S)-4-Amino-5-oxopentanoate (R02272, EC 5.4.3.8). Catalysed by glutamate-1-semialdehyde 2,1-aminomutase: hemL (DFR87_05740).
(3) 5-Aminolevulinate => Porphobilinogen. 2 5-Aminolevulinate <=> Porphobilinogen + 2 H2O (R00036, EC 4.2.1.24). Catalysed by porphobilinogen synthase: hemB (DFR87_05745).
(4) Porphobilinogen => Hydroxymethylbilane. 4 Porphobilinogen + H2O <=> Hydroxymethylbilane + 4 Ammonia (R00084, EC 2.5.1.61). Catalysed by hydroxymethylbilane synthase: hemC (DFR87_05735).
(5) Hydroxymethylbilane => Uroporphyrinogen III. Hydroxymethylbilane <=> Uroporphyrinogen III + H2O (R03165, EC 4.2.1.75). Catalysed by uroporphyrinogen-III synthase: DFR87_05730.
(6) Uroporphyrinogen III => Precorrin 2. Reaction R03194 (cobA), as in step 1 of module M00924.
(7) Precorrin 2 => Sirohydrochlorin. Reaction R03947 (DFR87_05755), as in step 2 of module M00924.
(8) Sirohydrochlorin => Siroheme. Reaction R02864. No gene is listed for this step.

Cobalamin biosynthesis, aerobic, uroporphyrinogen III => precorrin 2 => cobyrinate a,c-diamide (module M00925, partly present):
(1) Uroporphyrinogen III => Precorrin 2. Reaction R03194 (cobA), as in step 1 of module M00924.
(2) Precorrin 2 => Precorrin 3A. S-Adenosyl-L-methionine + Precorrin 2 <=> S-Adenosyl-L-homocysteine + Precorrin 3A + H+ (R03948, EC 2.1.1.130). Catalysed by precorrin-2/cobalt-factor-2 C20-methyltransferase: DFR87_03210.
(3) Precorrin 3A => Precorrin 3B. Reaction R05217. No gene is listed for this step.
(4) Precorrin 3B => Precorrin 4. S-Adenosyl-L-methionine + Precorrin 3B <=> S-Adenosyl-L-homocysteine + Precorrin 4 (R05180, EC 2.1.1.131). Catalysed by precorrin-3B C17-methyltransferase / cobalt-factor III methyltransferase: DFR87_08025.
(5) Precorrin 4 => Precorrin 5. S-Adenosyl-L-methionine + Precorrin 4 <=> S-Adenosyl-L-homocysteine + Precorrin 5 (R05181, EC 2.1.1.133). Catalysed by precorrin-4/cobalt-precorrin-4 C11-methyltransferase: DFR87_03215.
(6) Precorrin 5 => Precorrin 6X. Reaction R05219. No gene is listed for this step.
(7) Precorrin 6X => Precorrin 6Y. Reaction R05150. No gene is listed for this step.
(8) Precorrin 6Y => Precorrin 8X. Reaction R05149. No gene is listed for this step.
(9) Precorrin 8X <=> Hydrogenobyrinate (R05177, EC 5.4.99.61). Catalysed by precorrin-8X/cobalt-precorrin-8 methylmutase: DFR87_07990.
(10) Hydrogenobyrinate => Hydrogenobyrinate a,c diamide. Hydrogenobyrinate + 2 L-Glutamine + 2 ATP + 2 H2O <=> Hydrogenobyrinate a,c diamide + 2 Orthophosphate + 2 L-Glutamate + 2 ADP (R05224, EC 6.3.5.9). Catalysed by cobyrinic acid a,c-diamide synthase: DFR87_07195.
(11) Hydrogenobyrinate a,c diamide => Cob(II)yrinate a,c diamide. Hydrogenobyrinate a,c diamide + Cobalt ion + ATP + H2O <=> Cob(II)yrinate a,c diamide + Orthophosphate + ADP + H+ (R05227, EC 6.6.1.2). Catalysed by cobaltochelatase CobN: DFR87_08040.

Cobalamin biosynthesis, cobyrinate a,c-diamide => cobalamin (module M00122, partly present):
(1) Cob(II)yrinate a,c diamide => Adenosyl cobyrinate a,c diamide. 2 ATP + 2 Cob(II)yrinate a,c diamide + [Reduced NADPH---hemoprotein reductase] <=> 2 Triphosphate + 2 Adenosyl cobyrinate a,c diamide + [Oxidized NADPH---hemoprotein reductase] (R12184, EC 2.5.1.17). Catalysed by cob(I)alamin adenosyltransferase: DFR87_08810, DFR87_10745.
(2) Adenosyl cobyrinate a,c diamide => Adenosyl cobyrinate hexaamide. Adenosyl cobyrinate a,c diamide + 4 L-Glutamine + 4 ATP + 4 H2O <=> Adenosyl cobyrinate hexaamide + 4 L-Glutamate + 4 Orthophosphate + 4 ADP (R05225, EC 6.3.5.10). Catalysed by adenosylcobyric acid synthase: DFR87_05825.
(3) Adenosyl cobyrinate hexaamide => Adenosyl cobinamide. ATP + Adenosyl cobyrinate hexaamide + (R)-1-Aminopropan-2-ol <=> ADP + Orthophosphate + Adenosyl cobinamide (R07302, EC 6.3.1.10). Catalysed by adenosylcobinamide-phosphate synthase: DFR87_05835.
(4) Adenosyl cobinamide => Adenosyl cobinamide phosphate. Reaction R05221 or R06558. No gene is listed for this step.
Alternative to steps 3-4: Adenosyl cobyrinate hexaamide => Adenosyl cobinamide phosphate. Adenosyl cobyrinate hexaamide + D-1-Aminopropan-2-ol O-phosphate + ATP <=> Adenosyl cobinamide phosphate + ADP + Orthophosphate (R06529, EC 6.3.1.10). Catalysed by adenosylcobinamide-phosphate synthase: DFR87_05835.
(5) Adenosyl cobinamide phosphate => Adenosine-GDP-cobinamide. Adenosyl cobinamide phosphate + GTP <=> Adenosine-GDP-cobinamide + Diphosphate (R05222, EC 2.7.7.62). Catalysed by adenosylcobinamide-phosphate guanylyltransferase: DFR87_03815.
(6) New starting compound: Dimethylbenzimidazole => N1-(5-Phospho-alpha-D-ribosyl)-5,6-dimethylbenzimidazole. Reaction R04148. No gene is listed for this step.
(7) N1-(5-Phospho-alpha-D-ribosyl)-5,6-dimethylbenzimidazole => alpha-Ribazole. Reaction R04594. No gene is listed for this step.
(8) Adenosine-GDP-cobinamide + alpha-Ribazole => Cobamide coenzyme. Cobamide coenzyme + GMP <=> Adenosine-GDP-cobinamide + alpha-Ribazole (R05223, EC 2.7.8.26). Catalysed by adenosylcobinamide-GDP ribazoletransferase: DFR87_05830.

Heme biosynthesis, archaea, siroheme => heme (module M00847, partly present):
(1) Siroheme => 12,18-Didecarboxysiroheme. Reaction R12000. No gene is listed for this step.
(2) 12,18-Didecarboxysiroheme <=> Fe-coproporphyrin III (R12001). Catalysed by Fe-coproporphyrin III synthase: DFR87_05225.
(3) Fe-coproporphyrin III => Heme. Fe-coproporphyrin III + 2 S-Adenosyl-L-methionine <=> Heme + 2 CO2 + 2 5'-Deoxyadenosine + 2 L-Methionine (R12002, EC 1.3.98.6). Catalysed by AdoMet-dependent heme synthase: DFR87_05230.

Further reactions:
L-Glutamate => L-Glutamyl-tRNA(Glu). tRNA(Glu) + L-Glutamate + ATP <=> L-Glutamyl-tRNA(Glu) + Diphosphate + AMP (R05578, EC 6.1.1.17). Catalysed by glutamyl-tRNA synthetase: DFR87_07825.
Cob(I)yrinate a,c diamide => Adenosyl cobyrinate a,c diamide. Cob(I)yrinate a,c diamide + ATP <=> Adenosyl cobyrinate a,c diamide + Triphosphate (R05220, EC 2.5.1.17). Catalysed by cob(I)alamin adenosyltransferase: DFR87_08810, DFR87_10745.
Protoporphyrin => Magnesium protoporphyrin. ATP + Protoporphyrin + Magnesium cation + H2O <=> ADP + Orthophosphate + Magnesium protoporphyrin + 2 H+ (R03877, EC 6.6.1.1). Catalysed by magnesium chelatase subunit D: DFR87_08045.
Heme => Heme O. Heme + H2O + trans,trans-Farnesyl diphosphate <=> Heme O + Diphosphate (R07411, EC 2.5.1.141). Catalysed by heme o synthase: DFR87_08485.
Cob(I)alamin => Cobamide coenzyme. ATP + Cob(I)alamin <=> Triphosphate + Cobamide coenzyme (R01492, EC 2.5.1.17). Catalysed by cob(I)alamin adenosyltransferase: DFR87_08810, DFR87_10745.
Cobinamide => Adenosyl cobinamide. ATP + Cobinamide <=> Triphosphate + Adenosyl cobinamide (R07268, EC 2.5.1.17). Catalysed by cob(I)alamin adenosyltransferase: DFR87_08810, DFR87_10745.

Other genes on the map:
[EC:6.6.1.1]
